MapMan bin: Cytoskeleton organisation > microtubular network > Kinesin microtubule-based motor protein activities > motor protein (Kinesin-8)
Species: Chenopodium quinoa
Database: MapMan bin assignment (PLAZA 5.0)
Identifier: 20.1.3.7
Parent bin: Cytoskeleton organisation > microtubular network > Kinesin microtubule-based motor protein activities

Genes assigned to this bin (2):
- AUR62032174
- LOC110726096 (kinesin-like protein KIN-8A)
